One subsystem of AGORA2 Timonella senegalensis JC301, a genome-scale metabolic model of Timonella senegalensis JC301, version 2.01: 20 reactions and 14 genes.

- chorismate + L-glutamine → 4-amino-4-deoxychorismate + L-glutamate in the cytosol. 4-amino-4-deoxychorismate synthase (EC 2.6.1.85), encoded by HGSM_RS02485 or HGSM_RS02485 or HGSM_RS06355.
- 4-amino-4-deoxychorismate → 4-Aminobenzoate + H+ + Pyruvate in the cytosol. 4-aminobenzoate synthase (EC 4.1.3.38), encoded by HGSM_RS06350.
- 2-Amino-4-hydroxy-6-hydroxymethyl-7,8-dihydropteridine + 4-Aminobenzoate → Dihydropteroate + H2O in the cytosol. dihydropteroate synthase (EC 2.5.1.15), encoded by HGSM_RS11190.
- ATP + Dihydropteroate + L-glutamate → ADP + 7,8-Dihydrofolate + H+ + phosphate in the cytosol. dihydrofolate synthase (EC 6.3.2.12), encoded by HGSM_RS09835 and HGSM_RS09835.
- 7,8-Dihydrofolate + NADP+ ⇌ Folate + NADPH in the cytosol. dihydrofolate reductase (EC 1.5.1.3), encoded by HGSM_RS10120 or HGSM_RS02715.
- 7,8-Dihydrofolate + H+ + NADPH ⇌ NADP+ + 5,6,7,8-Tetrahydrofolate in the cytosol. Dihydrofolate Reductase (EC 1.5.1.3), encoded by HGSM_RS10120 or HGSM_RS02715.
- ATP + L-glutamate + 5,6,7,8-Tetrahydrofolate → ADP + H+ + phosphate + Tetrahydrofolyl-[Glu](2) in the cytosol. TetrahydrofolateL-glutamate gamma-ligase (ADP-forming) (EC 6.3.2.17), encoded by HGSM_RS09835 and HGSM_RS09835.
- 2-Amino-4-hydroxy-6-hydroxymethyl-7,8-dihydropteridine diphosphate + 4-Aminobenzoate → Dihydropteroate + Diphosphate in the cytosol. dihydropteroate synthase (EC 2.5.1.15), encoded by HGSM_RS11190.
- 10-Formyltetrahydrofolate + ATP + 4 L-glutamate → 10-formyltetrahydrofolate-[Glu](5) + ADP + 3 H2O + H+ + phosphate in the cytosol. Folylpolyglutamate Synthetase (10Fthf) (EC 6.3.2.17), encoded by HGSM_RS09835 and HGSM_RS09835.
- meso-2,6-Diaminoheptanedioate + H2O + NADP+ ⇌ H+ + L-2-Amino-6-oxopimelate + NADPH + Ammonium in the cytosol. Meso-diaminopimelate D-dehydrogenase (EC 1.4.1.16), encoded by HGSM_RS02180.
- 5-formyltetrahydrofolate(2-) + ATP → ADP + 5,10-Methenyltetrahydrofolate + phosphate in the cytosol. 5-Formethyltetrahydrofolate Cyclo-Ligase (EC 6.3.3.2), encoded by HGSM_RS11665.
- H2O + 5,10-Methenyltetrahydrofolate ⇌ 10-Formyltetrahydrofolate + H+ in the cytosol. Methenyltetrahydrofolate Cyclohydrolase (EC 3.5.4.9), encoded by HGSM_RS07875 and HGSM_RS07875.
- 10-Formyltetrahydrofolate + H2O → Formate + H+ + 5,6,7,8-Tetrahydrofolate in the cytosol. formyltetrahydrofolate deformylase (EC 3.5.1.10), encoded by HGSM_RS07850.
- 5,10-Methylenetetrahydrofolate + NADP+ ⇌ 5,10-Methenyltetrahydrofolate + NADPH in the cytosol. Methylenetetrahydrofolate Dehydrogenase (NADP) (EC 1.5.1.5), encoded by HGSM_RS07875 and HGSM_RS07875.
- 2-Amino-4-hydroxy-6-hydroxymethyl-7,8-dihydropteridine + ATP → 2-Amino-4-hydroxy-6-hydroxymethyl-7,8-dihydropteridine diphosphate + AMP + H+ in the cytosol. 2-amino-4-hydroxy-6-hydroxymethyldihydropteridine diphosphokinase (EC 2.7.6.3), encoded by HGSM_RS14195.
- 5-Methyltetrahydrofolate + NADP+ ⇌ 2 H+ + 5,10-Methylenetetrahydrofolate + NADPH in the cytosol. methylenetetrahydrofolate reductase NADPH2 (EC 1.5.1.20), encoded by HGSM_RS02355.
- GTP + H2O → Formamidopyrimidine nucleoside triphosphate in the cytosol. GTP 7, 8-8, 9-Dihydrolase (EC 3.5.4.16), encoded by HGSM_RS11185.
- Formamidopyrimidine nucleoside triphosphate + H2O → 2,5-Diaminopyrimidine nucleoside triphosphate + Formate + H+ in the cytosol. Formamidopyrimidine Nucleoside Triphosphate 7, 8-8, 9-Dihydrolase (EC 3.5.4.16), encoded by HGSM_RS11185.
- 2,5-Diaminopyrimidine nucleoside triphosphate → 2,5-Diamino-6-(5-triphosphoryl-3,4-trihydroxy-2-oxopentyl)- amino-4-oxopyrimidine in the cytosol. GTP 7, 8-8, 9-Dihydrolase (EC 3.5.4.16), encoded by HGSM_RS11185.
- 7,8-dihydroneopterin 3-triphosphate(4-) + H2O → 2,5-Diamino-6-(5-triphosphoryl-3,4-trihydroxy-2-oxopentyl)- amino-4-oxopyrimidine in the cytosol. 2-Amino-4-Hydroxy-6- (Erythro-1, 2, 3-Trihydroxypropyl) Dihydropteridine Triphosphate 7, 8-8, 9-Dihydrolase (EC 3.5.4.16), encoded by HGSM_RS11185.

Subsystem: Folate metabolism